Pathway: Peroxisome - Chania multitudinisentens
KEGG pathway sfo04146
Organism: Chania multitudinisentens (Prokaryotes > Bacteria > Enterobacteria > Chania)
Projected from a reference pathway through KEGG orthologs, so not all of it need apply to this organism.
Class: Cellular Processes > Transport and catabolism

Genes:
  Z042_00645: long-chain fatty acid--CoA ligase [K01897; EC 6.2.1.3]
  Z042_17490: long-chain fatty acid--CoA ligase [K01897; EC 6.2.1.3]
  nudC (Z042_13560): NADH pyrophosphatase [K03426; EC 3.6.1.22]
  Z042_09700: FAD-linked oxidoreductase [K00803; EC 2.5.1.26]
  Z042_23640: isocitrate dehydrogenase [K00031; EC 1.1.1.42]
  Z042_03200: catalase [K03781; EC 1.11.1.6]
  Z042_24375: superoxide dismutase [K04565; EC 1.15.1.1]
  Z042_12235: superoxide dismutase [K04564; EC 1.15.1.1]
  Z042_24315: superoxide dismutase [K04564; EC 1.15.1.1]
